Ribosome 30S subunit in Koleobacter methoxysyntrophicus NRmbB1

Genome GCF_017301615.1 (Clostridia); 21 of 21 orthologous groups present.

- RpsA, Ribosomal protein S1 (COG0539): H0A61_RS12570 (WP_206707442.1, 689 aa), H0A61_RS15150 (WP_206707922.1, 277 aa)
- RpsB, Ribosomal protein S2 (COG0052): H0A61_RS11485 (WP_206707249.1, 235 aa)
- RpsC, Ribosomal protein S3 (COG0092): H0A61_RS06665 (WP_206709168.1, 220 aa)
- RpsD, Ribosomal protein S4 or related protein (COG0522): H0A61_RS06775 (WP_206709189.1, 208 aa)
- RpsE, Ribosomal protein S5 (COG0098): H0A61_RS06720 (WP_277817254.1, 163 aa)
- RpsF, Ribosomal protein S6 (COG0360): H0A61_RS05075 (WP_206708879.1, 95 aa)
- RpsG, Ribosomal protein S7 (COG0049): H0A61_RS06610 (WP_206709157.1, 156 aa)
- RpsH, Ribosomal protein S8 (COG0096): H0A61_RS06705 (WP_206709176.1, 132 aa)
- RpsI, Ribosomal protein S9 (COG0103): H0A61_RS06815 (WP_206709197.1, 130 aa)
- RpsJ, Ribosomal protein S10 (COG0051): H0A61_RS06630 (WP_206709161.1, 102 aa)
- RpsK, Ribosomal protein S11 (COG0100): H0A61_RS06770 (WP_206709188.1, 131 aa)
- RpsL, Ribosomal protein S12 (COG0048): H0A61_RS06605 (WP_206709156.1, 124 aa)
- RpsM, Ribosomal protein S13 (COG0099): H0A61_RS06765 (WP_206709187.1, 123 aa)
- RpsN, Ribosomal protein S14 (COG0199): H0A61_RS06700 (WP_206709175.1, 61 aa)
- RpsO, Ribosomal protein S15P/S13E (COG0184): H0A61_RS11600 (WP_206707272.1, 89 aa)
- RpsP, Ribosomal protein S16 (COG0228): H0A61_RS11185 (WP_206707191.1, 93 aa)
- RpsQ, Ribosomal protein S17 (COG0186): H0A61_RS06680 (WP_206709171.1, 84 aa)
- RpsR, Ribosomal protein S18 (COG0238): H0A61_RS05085 (WP_206708881.1, 76 aa)
- RpsS, Ribosomal protein S19 (COG0185): H0A61_RS06655 (WP_206709166.1, 94 aa)
- RpsT, Ribosomal protein S20 (COG0268): H0A61_RS13165 (WP_206707545.1, 90 aa)
- RpsU, Ribosomal protein S21 (COG0828): H0A61_RS13090 (WP_206707530.1, 58 aa)
